Chorismate biosynthesis in Thauera aromatica K172

Class: Metabolic intermediate biosynthesis. Proteins placed by automatic annotation (unreviewed entries).

Sub-pathway: chorismate from D-erythrose 4-phosphate and phosphoenolpyruvate
Step 1 of 7: 3-deoxy-7-phosphoheptulonate synthase (EC 2.5.1.54). Genes: Tharo_1800 (A0A2R4BN11), Tharo_2370 (A0A2R4BPK9)
  D-erythrose 4-phosphate + phosphoenolpyruvate + H2O = 7-phospho-2-dehydro-3-deoxy-D-arabino-heptonate + phosphate [RHEA:14717]
Step 2 of 7: 3-dehydroquinate synthase (EC 4.2.3.4). Genes: aroB (Tharo_0829, A0A2R4BKD4)
  7-phospho-2-dehydro-3-deoxy-D-arabino-heptonate = 3-dehydroquinate + phosphate [RHEA:21968]
Step 3 of 7: 3-dehydroquinate dehydratase (EC 4.2.1.10). Genes: aroQ (Tharo_0834, A0A2R4BKD1)
  3-dehydroquinate = 3-dehydroshikimate + H2O [RHEA:21096]
Step 4 of 7: shikimate dehydrogenase (NADP(+)) (EC 1.1.1.25). Genes: aroE (Tharo_0492, A0A2R4BJF2)
  shikimate + NADP(+) = 3-dehydroshikimate + NADPH + H(+) [RHEA:17737]
Step 5 of 7: shikimate kinase (EC 2.7.1.71). Genes: aroK (Tharo_0828, A0A2R4BKA9), aroK (Tharo_1131, A0A2R4BL67)
  shikimate + ATP = 3-phosphoshikimate + ADP + H(+) [RHEA:13121]
Step 6 of 7: 3-phosphoshikimate 1-carboxyvinyltransferase (EC 2.5.1.19). Genes: cmk (Tharo_1210, A0A2R4BLF1)
  3-phosphoshikimate + phosphoenolpyruvate = 5-O-(1-carboxyvinyl)-3-phosphoshikimate + phosphate [RHEA:21256]
Step 7 of 7: chorismate synthase (EC 4.2.3.5). Genes: aroC (Tharo_1177, A0A2R4BLB9)
  5-O-(1-carboxyvinyl)-3-phosphoshikimate = chorismate + phosphate [RHEA:21020]
